# Pinene, camphor and geraniol degradation - Flavobacterium channae
KEGG pathway fcb00907
Organism: Flavobacterium channae (Prokaryotes > Bacteria > Bacteroidota > Flavobacterium)
The steps and any description are KEGG's general ones. This genome's genes are matched to them by orthology.
Only part of this genome's gene assignments is listed here.
Class: Metabolism > Metabolism of terpenoids and polyketides

Reactions
3-Hydroxy-3-(4-methylpent-3-en-1-yl)glutaryl-CoA => 7-Methyl-3-oxo-6-octenoyl-CoA. 3-Hydroxy-3-(4-methylpent-3-en-1-yl)glutaryl-CoA <=> 7-Methyl-3-oxo-6-octenoyl-CoA + Acetate (R08090, EC 4.1.3.4). Catalysed by hydroxymethylglutaryl-CoA lyase: LOS89_08565.
7-Methyl-3-oxo-6-octenoyl-CoA => 5-Methylhex-4-enoyl-CoA. 7-Methyl-3-oxo-6-octenoyl-CoA + CoA <=> 5-Methylhex-4-enoyl-CoA + Acetyl-CoA (R08091, EC 2.3.1.16). Catalysed by acetyl-CoA acyltransferase: LOS89_05750.
5-Methyl-3-oxo-4-hexenoyl-CoA => 3-Methylcrotonyl-CoA. 5-Methyl-3-oxo-4-hexenoyl-CoA + CoA <=> 3-Methylcrotonyl-CoA + Acetyl-CoA (R08095, EC 2.3.1.16). Catalysed by acetyl-CoA acyltransferase: LOS89_05750.
